L-histidine degradation into L-glutamate in Paracellulophaga baltica

Class: Amino-acid degradation. Proteins placed by automatic annotation (unreviewed entries).

Sub-pathway: N-formimidoyl-L-glutamate from L-histidine
Step 1 of 3: histidine ammonia-lyase (EC 4.3.1.3). Genes: SAMN04487992_101310 (A0A1G7D258)
  L-histidine = trans-urocanate + NH4(+) [RHEA:21232]
Step 2 of 3: urocanate hydratase (EC 4.2.1.49). Genes: SAMN04487992_101312 (A0A1G7D2P1)
  4-imidazolone-5-propanoate = trans-urocanate + H2O [RHEA:13101]

Sub-pathway: L-glutamate from N-formimidoyl-L-glutamate (hydrolase route)
Step 1 of 1: formimidoylglutamase (EC 3.5.3.8). Genes: hutG (SAMN04487992_101313, A0A1G7D4E6)
  N-formimidoyl-L-glutamate + H2O = formamide + L-glutamate [RHEA:22492]
